Organism: Brassica oleracea

Inferred computationally, by protein orthology, from the curated rice pathway; names of forms and residue numbers follow that pathway's proteins.

Steps, following the curated links (steps without a link are placed after those that make their inputs):

Step 1: 2-isopropylmalate synthase
Inputs: KIV + Ac-CoA + H2O
Outputs: 2-isopropylmalate + CoA-SH
Compartment: cytosol
Catalyst: Homologues of 2-isopropylmalate synthase B (LOC_OS11G04670.1), 2-isopropylmalate synthase activity (EC 2.3.3.13)
Where:
  KIV = 3-methyl-2-oxobutanoate
  Ac-CoA = acetyl-CoA(4-)
  2-isopropylmalate = (2S)-2-isopropylmalate(2-)
  CoA-SH = coenzyme A(4-)
  Homologues of 2-isopropylmalate synthase B (LOC_OS11G04670.1) = any of Bo4g183080, LOC106295218, LOC106325524, LOC106324637, LOC106301761, Bo00751s090, LOC106311613
Follows, from another pathway: dihydroxy-acid dehydratase
Leads to: step 2

Step 2: 3-isopropylmalate dehydratase
Inputs: 2-isopropylmalate
Outputs: 3-isopropylmalate
Compartment: cytosol
Catalyst: 3-isopropylmalate dehydratase, 3-isopropylmalate dehydratase activity (EC 4.2.1.33)
Where:
  3-isopropylmalate = (2R,3S)-3-isopropylmalate(2-)
  3-isopropylmalate dehydratase = any of Homologues of aconitate hydratase 2 (LOC_OS03G04410.1), Homologues of 3-isopropylmalate dehydratase large subunit 2 (LOC_OS02G03260.1), Homologues of 3-isopropylmalate dehydratase small subunit 2 (LOC_OS02G43830.1)
  Homologues of aconitate hydratase 2 (LOC_OS03G04410.1) = any of LOC106335251, LOC106308688
  Homologues of 3-isopropylmalate dehydratase large subunit 2 (LOC_OS02G03260.1) = any of LOC106342873, Bo00805s020
  Homologues of 3-isopropylmalate dehydratase small subunit 2 (LOC_OS02G43830.1) = any of LOC106328228, LOC106339421, LOC106337302
Leads to: step 3

Step 3: 3-isopropylmalate dehydrogenase
Inputs: 3-isopropylmalate + NAD+
Outputs: 2-isopropyl-3-oxosuccinate + NADH + H+
Compartment: cytosol
Catalyst: 3-isopropylmalate dehydrogenase [mitochondrial matrix], 3-isopropylmalate dehydrogenase activity (EC 1.1.1.85)
Where:
  2-isopropyl-3-oxosuccinate = (2S)-2-isopropyl-3-oxosuccinate(2-)
  3-isopropylmalate dehydrogenase = any of LOC106329085, Homologues of IDH (NAD) c (LOC_OS01G16900.1)
  Homologues of IDH (NAD) c (LOC_OS01G16900.1) = any of LOC106317063, LOC106293567, Bo2g003960, LOC106328742

Step 4: Branched-chain amino acid aminotransferase
Inputs: KIC + L-Glu
Outputs: L-Leu + 2OG
Compartment: cytosol
Catalyst: Homologues of cytokinin-O-glucosyltransferase 2 (LOC_OS04G25800.1), branched-chain-amino-acid:2-oxoglutarate transaminase activity (EC 2.6.1.42)
Where:
  KIC = 4-methyl-2-oxopentanoate
  L-Glu = L-glutamate(1-)
  L-Leu = L-leucine zwitterion
  2OG = 2-oxoglutarate(2-)
  Homologues of cytokinin-O-glucosyltransferase 2 (LOC_OS04G25800.1) = any of LOC106308824, LOC106307576

Genes (21): Bo00751s090, Bo00805s020, Bo2g003960, Bo4g183080, LOC106293567, LOC106295218, LOC106301761, LOC106307576, LOC106308688, LOC106308824, LOC106311613, LOC106317063, LOC106324637, LOC106325524, LOC106328228, LOC106328742, LOC106329085, LOC106335251, LOC106337302, LOC106339421, LOC106342873

Pathway: Leucine biosynthesis
Plant Reactome R-BOL-1119540; GO: L-leucine biosynthetic process (GO:0009098)

Part of: Amino acid biosynthesis